One subsystem of Gut microbiome atlas model msp_0545, a genome-scale metabolic model of Pseudoflavonifractor sp. An184 (metagenomic species pangenome msp_0545): 3 reactions.
The model file names no subsystems; reactions are grouped by the subsystem or pathway that their identifiers have in BiGG, VMH, KEGG or MetaCyc, so a group may be only a fragment of its pathway.

reaction | equation | compartment | EC | gene rule | PMID
myo-Inositol 1-phosphate phosphahydrolase | H2O + Inositol 1-phosphate -> Phosphate + H+ + L-Inositol | cytosol | 3.1.3.25 | - | -
myo-Inositol 4-phosphate phosphahydrolase | H2O + Inositol 4-phosphate -> Phosphate + H+ + L-Inositol | cytosol | 3.1.3.25 | - | -
2,4,6/3,5-Pentahydroxycyclohexanone hydro-lyase | 2-Inosose -> H2O + DKDI | cytosol | 4.2.1.44 | - | -

Subsystem: Inositol phosphate metabolism